XMP biosynthesis via de novo pathway in Bacteroides thetaiotaomicron VPI-5482

Class: Purine metabolism. Proteins placed by automatic annotation (unreviewed entries).

Sub-pathway: XMP from IMP
Step 1 of 1: IMP dehydrogenase (EC 1.1.1.205). Genes: guaB (BT_3845, Q8A126)
  IMP + NAD(+) + H2O = XMP + NADH + H(+) [RHEA:11708]
